One subsystem of Gut microbiome atlas model msp_1194, a genome-scale metabolic model of unclassified Lachnoclostridium (metagenomic species pangenome msp_1194): 4 reactions.
The model file names no subsystems; reactions are grouped by the subsystem or pathway that their identifiers have in BiGG, VMH, KEGG or MetaCyc, so a group may be only a fragment of its pathway.

reaction | equation | compartment | EC | gene rule | PMID
Selenomethionine methanethiol-lyase (deaminating) | H2O + Selenomethionine <=> NH3 + 2-Oxobutyrate + Methaneselenol | cytosol | 4.4.1.11 | - | -
Selenocystathionine L-homocysteine-lyase (deaminating) | H2O + Selenocystathionine => NH3 + Pyruvate + Selenohomocysteine | cytosol | 4.4.1.8 | - | -
selenocysteine synthase | 2 H+ + Selenophosphate + L-Seryl-tRNA(Sec) <=> Phosphate + L-Selenocysteinyl-tRNA(Sec) | cytosol | 2.9.1.1 | - | -
Hydrogen selenide:NADP+ oxidoreductase | 3 NADPH + 3 H+ + Selenite => 3 H2O + 3 NADP + Selenide | cytosol | 1.8.1.- | - | -

Subsystem: Selenocompound metabolism